A KEGG organism pathway
Organism: Leptospira kobayashii (Prokaryotes > Bacteria > Spirochaetota > Leptospira)
The steps and any description are KEGG's general ones. This genome's genes are matched to them by orthology.

[Reaction sequence 1]
1) D-Fructose 6-phosphate <=> D-Mannose 6-phosphate. D-Mannose 6-phosphate <=> D-Fructose 6-phosphate (R00772, EC 5.3.1.8). Catalysed by mannose-6-phosphate isomerase: manA (LPTSP3_g03360).
2) D-Mannose 6-phosphate <=> D-Mannose 1-phosphate (R01818, EC 5.4.2.8). Catalysed by phosphomannomutase: manB_2 (LPTSP3_g30450).
3) D-Mannose 1-phosphate => GDP-mannose. GTP + D-Mannose 1-phosphate <=> Diphosphate + GDP-mannose (R00885, EC 2.7.7.13). Catalysed by mannose-1-phosphate guanylyltransferase: manC (LPTSP3_g30750).

[Reaction sequence 2]
1) GDP-mannose => GDP-4-dehydro-6-deoxy-D-mannose. GDP-mannose <=> GDP-4-dehydro-6-deoxy-D-mannose + H2O (R00888, EC 4.2.1.47). Catalysed by GDPmannose 4,6-dehydratase: gmd (LPTSP3_g01320).
2) GDP-4-dehydro-6-deoxy-D-mannose <=> GDP-6-deoxy-D-mannose. GDP-6-deoxy-D-mannose + NAD+ <=> GDP-4-dehydro-6-deoxy-D-mannose + NADH + H+ (R03397, EC 1.1.1.281). Catalysed by GDP-4-dehydro-6-deoxy-D-mannose reductase: rfbB_2 (LPTSP3_g34060). Alternatively: GDP-6-deoxy-D-mannose + NADP+ <=> GDP-4-dehydro-6-deoxy-D-mannose + NADPH + H+ (R03399, EC 1.1.1.281). Catalysed by GDP-4-dehydro-6-deoxy-D-mannose reductase: rfbB_2.

[Further reactions]
* GDP-4-dehydro-6-deoxy-D-mannose => GDP-L-fucose. GDP-L-fucose + NADP+ <=> GDP-4-dehydro-6-deoxy-D-mannose + NADPH + H+ (R05692, EC 1.1.1.271). Catalysed by GDP-L-fucose synthase: wcaG_1 (LPTSP3_g21110), wcaG_2 (LPTSP3_g21400).
* D-Fructose 6-phosphate => D-Fructose 1,6-bisphosphate. ATP + D-Fructose 6-phosphate <=> ADP + D-Fructose 1,6-bisphosphate (R00756, EC 2.7.1.11). Catalysed by 6-phosphofructokinase 1: pfkA (LPTSP3_g38340).
* D-Fructose 1,6-bisphosphate => D-Fructose 6-phosphate. D-Fructose 1,6-bisphosphate + H2O <=> D-Fructose 6-phosphate + Orthophosphate (R00762, EC 3.1.3.11). Catalysed by fructose-1,6-bisphosphatase I: fbp (LPTSP3_g19640).
* D-Fructose 1,6-bisphosphate <=> D-Glyceraldehyde 3-phosphate. D-Fructose 1,6-bisphosphate <=> Glycerone phosphate + D-Glyceraldehyde 3-phosphate (R01068, EC 4.1.2.13). Catalysed by fructose-bisphosphate aldolase, class I: fda (LPTSP3_g13740).
* D-Glyceraldehyde 3-phosphate <=> Glycerone phosphate (R01015, EC 5.3.1.1). Catalysed by triosephosphate isomerase (TIM): tpiA (LPTSP3_g22260).
* D-Fructose 1-phosphate <=> Glycerone phosphate + D-Glyceraldehyde (R02568, EC 4.1.2.13). Catalysed by fructose-bisphosphate aldolase, class I: fda.
* L-Fuculose 1-phosphate => (S)-Lactaldehyde + Glycerone phosphate. L-Fuculose 1-phosphate <=> Glycerone phosphate + (S)-Lactaldehyde (R02262, EC 4.1.2.17). Catalysed by L-fuculose-phosphate aldolase: LPTSP3_g16130.
* D-Allose 6-phosphate <=> D-Allulose 6-phosphate (R09030, EC 5.3.1.6). Catalysed by ribose 5-phosphate isomerase B: rpiB (LPTSP3_g24320).

This pathway is Fructose and mannose metabolism - Leptospira kobayashii.
KEGG pathway lkb00051
Class: Metabolism > Carbohydrate metabolism

[Modules complete in this genome]
* GDP-L-Fuc biosynthesis, GDP-Man => GDP-L-Fuc (M01016)
* GDP-Man biosynthesis, Fru-6P => GDP-Man (M01000)
* GDP-D-Rha biosynthesis, GDP-Man => GDP-D-Rha (M01018)
